MapMan bin: Cell cycle organisation > DNA replication > elongation > single-stranded-DNA binding RPA complex
Species: Triticum dicoccoides
Database: MapMan bin assignment (PLAZA 5.0)
Identifier: 13.2.3.5
Parent bin: Cell cycle organisation > DNA replication > elongation
Child terms with annotated genes: Cell cycle organisation > DNA replication > elongation > single-stranded-DNA binding RPA complex > component RPA1 (9); Cell cycle organisation > DNA replication > elongation > single-stranded-DNA binding RPA complex > component RPA2 (6); Cell cycle organisation > DNA replication > elongation > single-stranded-DNA binding RPA complex > component RPA3 (4)

Cell cycle organisation > DNA replication > elongation > single-stranded-DNA binding RPA complex > component RPA1 (9):
LOC119364499 TRIDC6AG050210 LOC119316950 LOC119284924 TRIDC1AG015700 LOC119324153 LOC119359554 LOC119291212 TRIDC6BG058750

Cell cycle organisation > DNA replication > elongation > single-stranded-DNA binding RPA complex > component RPA2 (6):
- LOC119317205 (replication protein A 32 kDa subunit B-like)
- LOC119318685 (replication protein A 32 kDa subunit A-like)
- LOC119324942 (replication protein A 32 kDa subunit B-like)
- LOC119325553 (replication protein A 32 kDa subunit A-like)
- TRIDC7AG060280
- TRIDC7BG053330

Cell cycle organisation > DNA replication > elongation > single-stranded-DNA binding RPA complex > component RPA3 (4):
- LOC119275770 (replication protein A 14 kDa subunit-like)
- LOC119267905 (replication protein A 14 kDa subunit-like)
- LOC119267835 (replication protein A 14 kDa subunit-like)
- TRIDC3BG027840
